Protein modification > glycosylation > N-linked glycosylation > dolichol-phosphate-linked oligosaccharide precursor assembly > alpha-1,2-mannosyltransferase (ALG11)
Lotus japonicus, MapMan bin assignment (PLAZA 5.0)

Identifier: 18.1.1.4.5
Parent bin: Protein modification > glycosylation > N-linked glycosylation > dolichol-phosphate-linked oligosaccharide precursor assembly

Genes assigned to this bin (1):
- Lj3g0010190
